EMBL GEMs Nocardia lijiangensis NBRC 108240: Tyrosine, Tryptophan, and Phenylalanine Metabolism
Organism: Nocardia lijiangensis NBRC 108240
19 reactions and 24 genes.
The model file names no subsystems; reactions are grouped by the subsystem or pathway that their identifiers have in BiGG, VMH, KEGG or MetaCyc, so a group may be only a fragment of its pathway.

- D-Erythrose 4-phosphate + H2O + Phosphoenolpyruvate → 2-Dehydro-3-deoxy-D-arabino-heptonate 7-phosphate + Phosphate in the cytosol. 3-deoxy-D-arabino-heptulosonate 7-phosphate synthetase (EC 2.5.1.54), encoded by WP_067840199.1 or WP_067844361.1.
- 2-Dehydro-3-deoxy-D-arabino-heptonate 7-phosphate → 3-Dehydroquinate + Phosphate in the cytosol. 3-dehydroquinate synthase (EC 4.2.3.4), encoded by WP_067845767.1.
- 3-Dehydroquinate → 3-Dehydroshikimate + H2O in the cytosol. 3-dehydroquinate dehydratase, irreversible (EC 4.2.1.10), encoded by WP_067847061.1.
- 3-Dehydroshikimate + H+ + NADPH ⇌ NADP+ + Shikimate in the cytosol. Shikimate dehydrogenase (EC 1.1.1.282), encoded by WP_067845793.1.
- ATP + Shikimate → ADP + H+ + Shikimate 5-phosphate in the cytosol. Shikimate kinase (EC 2.7.1.71), encoded by WP_084511371.1.
- Phosphoenolpyruvate + Shikimate 5-phosphate ⇌ 5-O-(1-Carboxyvinyl)-3-phosphoshikimate + Phosphate in the cytosol. 3-phosphoshikimate 1-carboxyvinyltransferase (EC 2.5.1.19), encoded by WP_067841208.1.
- 5-O-(1-Carboxyvinyl)-3-phosphoshikimate → Chorismate + Phosphate in the cytosol. Chorismate synthase (EC 4.2.3.5), encoded by WP_067848716.1.
- Chorismate + L-Glutamine → Anthranilate + L-Glutamate + H+ + Pyruvate in the cytosol. Anthranilate synthase (EC 4.1.3.27), encoded by WP_067832899.1 or WP_067846734.1.
- Anthranilate + 5-Phospho-alpha-D-ribose 1-diphosphate → Diphosphate + N-(5-Phospho-D-ribosyl)anthranilate in the cytosol. Anthranilate phosphoribosyltransferase (EC 2.4.2.18), encoded by WP_067844342.1.
- N-(5-Phospho-D-ribosyl)anthranilate → 1-(2-Carboxyphenylamino)-1-deoxy-D-ribulose 5-phosphate in the cytosol. Phosphoribosylanthranilate isomerase (irreversible) (EC 5.3.1.24), encoded by WP_067845466.1 or WP_067846783.1 or WP_084510937.1.
- 1-(2-Carboxyphenylamino)-1-deoxy-D-ribulose 5-phosphate + H+ → C'-(3-Indolyl)-glycerol 3-phosphate + CO2 + H2O in the cytosol. Indole-3-glycerol-phosphate synthase (EC 4.1.1.48), encoded by WP_067846729.1.
- C'-(3-Indolyl)-glycerol 3-phosphate + L-Serine → Glyceraldehyde 3-phosphate + H2O + L-Tryptophan in the cytosol. Tryptophan synthase (indoleglycerol phosphate) (EC 4.2.1.20), encoded by WP_067846722.1 and WP_067846725.1.
- C'-(3-Indolyl)-glycerol 3-phosphate → Glyceraldehyde 3-phosphate + Indole in the cytosol. Tryptophan synthase (indoleglycerol phosphate) (EC 4.2.1.20), encoded by WP_067846722.1 and WP_067846725.1.
- Indole + L-Serine → H2O + L-Tryptophan in the cytosol. Tryptophan synthase (indole) (EC 4.2.1.20), encoded by WP_067844514.1 or (WP_067846722.1 and WP_067846725.1).
- 2-Oxoglutarate + L-Phenylalanine ⇌ L-Glutamate + Phenylpyruvate in the cytosol. Phenylalanine transaminase (EC 2.6.1.9), encoded by WP_067836762.1 or WP_067837543.1 or WP_067843041.1.
- 2-Oxoglutarate + L-Tyrosine ⇌ 3-(4-Hydroxyphenyl)pyruvate + L-Glutamate in the cytosol. Tyrosine transaminase (EC 2.6.1.1, 2.6.1.5, 2.6.1.57), encoded by WP_067836762.1 or WP_067837543.1 or WP_067843041.1.
- Chorismate → Prephenate in the cytosol. Chorismate mutase (EC 5.4.99.5), encoded by WP_067844156.1.
- NAD+ + Prephenate → 3-(4-Hydroxyphenyl)pyruvate + CO2 + NADH in the cytosol. Prephenate dehydrogenase (EC 1.3.1.12), encoded by WP_067845854.1.
- H+ + Prephenate → CO2 + H2O + Phenylpyruvate in the cytosol. Prephenate dehydratase (EC 4.2.1.91), encoded by WP_067836297.1.

Genes: WP_067844342.1, WP_067832899.1, WP_067846734.1, WP_067844156.1, WP_067848716.1, WP_067840199.1, WP_067844361.1, WP_067845767.1, WP_067847061.1, WP_067846729.1, WP_067836762.1, WP_067837543.1, WP_067843041.1, WP_067845854.1, WP_067836297.1, WP_067845466.1, WP_067846783.1, WP_084510937.1, WP_067841208.1, WP_067845793.1, WP_084511371.1, WP_067846722.1, WP_067846725.1, WP_067844514.1